Oryza sativa japonica Nipponbare: enzymatic reactions outside pathways, EC 1.8

Source: RiceCyc

Reactions:
- dihydrolipoate + NAD+ <=> lipoate + NADH + H+ (EC 1.8.1.4; RXN0-1131)
   enzyme: dihydrolipoyl dehydrogenase, encoded by LOC_Os05g06460.1 (LOC_OS05G06460.1), LOC_Os05g06750.1 (LOC_OS05G06750.1), LOC_Os01g22520.1 (LOC_OS01G22520.1), LOC_Os01g23610.1 (LOC_OS01G23610.1)
- dihydrolipoamide + NAD+ <=> lipoamide + NADH (EC 1.8.1.4; DIHYDLIPOXN-RXN)
   enzyme: dihydrolipoyl dehydrogenase, encoded by LOC_Os05g06460.1 (LOC_OS05G06460.1), LOC_Os05g06750.1 (LOC_OS05G06750.1), LOC_Os11g05970.1 (LOC_OS11G05970.1), LOC_Os09g39380.1 (LOC_OS09G39380.1), LOC_Os08g44340.1 (LOC_OS08G44340.1), LOC_Os08g05570.1 (LOC_OS08G05570.1), LOC_Os07g46410.1 (LOC_OS07G46410.1), LOC_Os07g02140.1 (LOC_OS07G02140.1), LOC_Os07g02130.1 (LOC_OS07G02130.1), LOC_Os07g02120.1 (LOC_OS07G02120.1), LOC_Os07g02100.1 (LOC_OS07G02100.1), LOC_Os06g33720.1 (LOC_OS06G33720.1), LOC_Os06g11140.1 (LOC_OS06G11140.1), LOC_Os02g56850.1 (LOC_OS02G56850.1), LOC_Os02g47800.1 (LOC_OS02G47800.1), LOC_Os02g47790.1 (LOC_OS02G47790.1), LOC_Os02g37010.1 (LOC_OS02G37010.1), LOC_Os02g05680.1 (LOC_OS02G05680.1), LOC_Os01g61410.1 (LOC_OS01G61410.1), LOC_Os01g27050.1 (LOC_OS01G27050.1), LOC_Os01g26876.1 (LOC_OS01G26876.1), LOC_Os01g22520.1 (LOC_OS01G22520.1), LOC_Os01g23610.1 (LOC_OS01G23610.1)
